Pentose phosphate pathway in Pannonibacter phragmitetus 31801

Genome GCF_001484065.1 (Alphaproteobacteria); 6 of 8 orthologous groups present.

- Zwf, Glucose-6-phosphate dehydrogenase (COG0364; EC 1.1.1.49): APZ00_RS14770 (WP_058899396.1, 490 aa)
- Gnd, 6-phosphogluconate dehydrogenase (COG0362; EC 1.1.1.44): APZ00_RS12330 (WP_058900690.1, 468 aa)
- Rpe, Ribulose-5-phosphate 3-epimerase (COG0036; EC 5.1.3.1): APZ00_RS09840 (WP_058898814.1, 228 aa), APZ00_RS13040 (WP_058899186.1, 231 aa)
- RpiA, Ribose 5-phosphate isomerase A (COG0120; EC 5.3.1.6): APZ00_RS22650 (WP_058900302.1, 230 aa)
- TktA, Transketolase (COG0021; EC 2.2.1.1): APZ00_RS09485 (WP_050472557.1, 662 aa), APZ00_RS13070 (WP_058900705.1, 658 aa)
- TalB, Transaldolase (COG0176; EC 2.2.1.2): APZ00_RS05720 (WP_050473346.1, 217 aa)
Not found in this genome: Pgl (COG0363), RpiB (COG0698)
